Naphthalene degradation - Chryseobacterium sp. StRB126
KEGG pathway chz00626
Organism: Chryseobacterium sp. StRB126 (Prokaryotes > Bacteria > Bacteroidota > Chryseobacterium)
Derived from the reference map by orthology, which does not show that the pathway is active here.
Class: Metabolism > Xenobiotics biodegradation and metabolism

## Reactions
  1-Hydroxymethylnaphthalene => 1-Naphthaldehyde. 1-Hydroxymethylnaphthalene + NAD+ <=> 1-Naphthaldehyde + NADH + H+ (R06917, EC 1.1.1.1). Catalysed by alcohol dehydrogenase, propanol-preferring: CHSO_3820.
  (2-Naphthyl)methanol => 2-Naphthaldehyde. (2-Naphthyl)methanol + NAD+ <=> 2-Naphthaldehyde + NADH + H+ (R06927, EC 1.1.1.1). Catalysed by alcohol dehydrogenase, propanol-preferring: CHSO_3820.
